MapMan bin: Cellular respiration > oxidative phosphorylation > NADH dehydrogenase complex > module P (proton translocation) > component ND3/NQO7
Species: Setaria italica
Database: MapMan bin assignment (PLAZA 5.0)
Identifier: 2.4.1.3.3
Parent bin: Cellular respiration > oxidative phosphorylation > NADH dehydrogenase complex > module P (proton translocation)

Genes assigned to this bin (1):
- Seita.J008900
